One subsystem of EMBL GEMs Roseomonas rosea DSM 14916, a genome-scale metabolic model of Roseomonas rosea DSM 14916: 14 reactions and 12 genes.
The model file names no subsystems; reactions are grouped by the subsystem or pathway that their identifiers have in BiGG, VMH, KEGG or MetaCyc, so a group may be only a fragment of its pathway.

reaction | equation | compartment | EC | gene rule | PMID
Glycolaldehyde dehydrogenase | Glycolaldehyde + H2O + NAD+ -> Glycolate + 2 H+ + NADH | cytosol | 1.2.1.21 | WP_073132100.1 or WP_073134256.1 | -
2-amino-4-hydroxy-6-hydroxymethyldihydropteridine diphosphokinase | ATP + 2 Amino 4 hydroxy 6 hydroxymethyl 7 8 dihydropteridine -> AMP + H+ + 2 Amino 4 hydroxy 6 hydroxymethyl 7 8 dihydropteridine diphosphate | cytosol | - | WP_073134937.1 | -
Dihydropteroate synthase | 4-Aminobenzoate + 2 Amino 4 hydroxy 6 hydroxymethyl 7 8 dihydropteridine diphosphate -> Dihydropteroate + Diphosphate | cytosol | 2.5.1.15 | WP_073135684.1 | -
Methylenetetrahydrofolate dehydrogenase (NADP) | 5,10-Methylenetetrahydrofolate + NADP+ <-> 5,10-Methenyltetrahydrofolate + NADPH | cytosol | 1.5.1.5 | WP_086062019.1 | -
Methenyltetrahydrofolate cyclohydrolase | H2O + 5,10-Methenyltetrahydrofolate <-> 10-Formyltetrahydrofolate + H+ | cytosol | 3.5.4.9 | WP_073130002.1 or WP_086062019.1 | -
Formyltetrahydrofolate deformylase | 10-Formyltetrahydrofolate + H2O -> Formate + H+ + 5,6,7,8-Tetrahydrofolate | cytosol | 3.5.1.10 | WP_073132551.1 | -
Formate-tetrahydrofolate ligase | ATP + Formate + 5,6,7,8-Tetrahydrofolate -> 10-Formyltetrahydrofolate + ADP + Phosphate | cytosol | 6.3.4.3 | WP_073130002.1 | -
Tetrahydrofolate aminomethyltransferase | H2O + 5,10-Methenyltetrahydrofolate -> 5-Formyltetrahydrofolate + H+ | cytosol | 2.1.2.10 | WP_073134901.1 | -
Aminomethyltransferase | 5-Formyltetrahydrofolate + H+ -> H2O + 5,10-Methenyltetrahydrofolate | cytosol | 2.1.2.10 | WP_073135726.1 | -
5 formethyltetrahydrofolate cyclo ligase | 5-Formyltetrahydrofolate + ATP -> ADP + 5,10-Methenyltetrahydrofolate + Phosphate | cytosol | 6.3.3.2 | WP_073135726.1 | -
Methylenetetrahydrofolate dehydrogenase  NAD | 5,10-Methylenetetrahydrofolate + NAD+ -> 5,10-Methenyltetrahydrofolate + NADH | cytosol | 1.5.1.15 | WP_073139032.1 | -
5,10-methylenetetrahydrofolate reductase (NADH) | 2 H+ + 5,10-Methylenetetrahydrofolate + NADH -> 5-Methyltetrahydrofolate + NAD+ | cytosol | 1.5.1.20 | WP_073140186.1 | -
5,10-methylenetetrahydrofolate reductase (NADH) | H+ + 5,10-Methylenetetrahydrofolate + NADH -> 5-Methyltetrahydrofolate + NAD+ | cytosol | 1.5.1.20 | WP_073140186.1 | -
5 10 methylenetetrahydrofolatereductase  NADPH | 2 H+ + 5,10-Methylenetetrahydrofolate + NADPH -> 5-Methyltetrahydrofolate + NADP+ | cytosol | 1.5.1.20 | WP_073135717.1 | -

Subsystem: Folate Metabolism